EMBL GEMs Streptomyces thermolilacinus SPC6: Tyrosine metabolism
Organism: Streptomyces thermolilacinus SPC6
7 reactions and 4 genes.
The model file names no subsystems; reactions are grouped by the subsystem or pathway that their identifiers have in BiGG, VMH, KEGG or MetaCyc, so a group may be only a fragment of its pathway.

1. 4 Hydroxyphenylpyruvateoxygen oxidoreductase (34HPPOR), EC 1.13.11.27
   3-(4-Hydroxyphenyl)pyruvate + O2 => CO2 + Homogentisate  (cytosol)
   Genes: WP_023588454.1

2. Homogentisateoxygen 1 2 oxidoreductase  decyclizing (HGNTOR), EC 1.13.11.5
   O2 + Homogentisate => H+ + 4 Maleylacetoacetate  (cytosol)
   Genes: WP_028964433.1

3. Maleylacetoacetate isomerase (MACACI), EC 5.2.1.2
   4 Maleylacetoacetate => 4 Fumarylacetoacetate  (cytosol)

4. Fumarylacetoacetase (FUMAC), EC 3.7.1.2
   H2O + 4 Fumarylacetoacetate => Acetoacetate + Fumarate + H+  (cytosol)
   Genes: WP_023587112.1

5. 5 carboxymethyl 2 hydroxymuconate delta isomerase (5CM2HMUDI), EC 5.3.3.10
   5-Carboxymethyl-2-hydroxymuconate => 5-Carboxy-2-oxohept-3-enedioate  (cytosol)

6. 5 carboxy 2 oxohept 3 enedioate decarboxylation (5C2O3EDDC)
   H+ + 5-Carboxy-2-oxohept-3-enedioate => CO2 + 2-Hydroxyhepta-2-4-dienedioate  (cytosol)

7. 2-hydroxyhepta-2,4-diene-1,7-dioate isomerase (HHDDI)
   2-Hydroxyhepta-2-4-dienedioate <=> 2-Oxohept-3-ene-1,7-dioate  (cytosol)
   Genes: WP_023588498.1

Genes: WP_023588454.1, WP_023587112.1, WP_028964433.1, WP_023588498.1